Clusters of the STRING functional association network
Organism: Paenibacillus glucanolyticus
Each line gives the genes, then the name.

ANA79509.1, ANA80508.1, ANA80509.1, ANA81275.1, ANA81276.1 -> PAS fold-3, and Helix_turn_helix, Lux Regulon
ANA80356.1, ANA80357.1, ANA80358.1, ANA80359.1, A3958_10875, ANA80443.1, ANA80444.1 -> Mixed, incl. ABC-2 transporter, and Histidine kinase
A3958_24735, ANA82984.1, ANA82985.1, ANA82986.1, ANA83556.1 -> Mixed, incl. Histidine kinase, N-terminal 7TM region, and Sodium ion transmembrane transporter activity
ANA80329.1, A3958_21230, ANA82340.1, ANA82341.1, ANA82342.1, ANA82343.1, ANA82344.1, ANA82345.1, ANA82346.1, ANA82347.1, ANA82348.1, ANA83509.1 -> Mixed, incl. ABC-2 family transporter protein, and Knr4/Smi1-like domain
ANA82345.1, ANA82346.1, ANA82347.1, ANA82348.1, ANA83509.1 -> ABC-2 family transporter protein, and Transcriptional regulatory protein, C terminal
ANA78985.1, ANA78986.1, ANA79166.1, ANA79843.1, ANA80039.1, ANA80040.1, ANA80041.1, ANA80042.1, ANA80082.1, ANA80860.1, ANA80861.1, ANA80862.1, ANA80863.1, ANA80896.1, ANA80897.1, ANA80898.1, ANA80899.1, A3958_13735, ANA80968.1, ANA80969.1, ANA80970.1, ANA81057.1, ANA81058.1, ANA83435.1, ANA81283.1, ANA82448.1, ANA82449.1, ANA82450.1, ANA82451.1, ANA82536.1, ANA82888.1, ANA83009.1, ANA83010.1, ANA83011.1, ANA83558.1, ANA83012.1, ANA83013.1, ANA83014.1, ANA83015.1, ANA83559.1, ANA83016.1, ANA83017.1, ANA83560.1, ANA83070.1, ANA83071.1 -> Mixed, incl. MacB, ATP-binding domain, and FtsX-like permease family
ANA78985.1, ANA78986.1, ANA79166.1, ANA79843.1, ANA80039.1, ANA80040.1, ANA80041.1, ANA80042.1, ANA80860.1, ANA80861.1, ANA80862.1, ANA80863.1, ANA80896.1, ANA80897.1, ANA80898.1, ANA80899.1, A3958_13735, ANA80968.1, ANA80969.1, ANA80970.1, ANA81057.1, ANA81058.1, ANA83435.1, ANA81283.1, ANA82448.1, ANA82449.1, ANA82450.1, ANA82451.1 -> Mixed, incl. MacB, ATP-binding domain, and FtsX-like permease family
ANA80039.1, ANA80040.1, ANA80041.1, ANA80042.1, ANA80860.1, ANA80862.1, ANA80863.1, A3958_13735, ANA80968.1, ANA80969.1, ANA80970.1, ANA82448.1, ANA82449.1, ANA82450.1, ANA82451.1 -> Mixed, incl. ABC transporter permease protein, BceB-type, and MacB, ATP-binding domain
ANA80860.1, ANA80862.1, ANA80863.1, A3958_13735, ANA80968.1, ANA80969.1, ANA80970.1 -> Mixed, incl. ABC transporter permease protein, BceB-type, and MacB, ATP-binding domain
ANA78985.1, ANA78986.1, ANA79166.1, ANA79843.1, ANA80861.1, ANA80896.1, ANA80897.1, ANA80898.1, ANA80899.1, ANA81057.1, ANA81058.1, ANA83435.1, ANA81283.1 -> Mixed, incl. MacB, ATP-binding domain, and MacB-like periplasmic core domain
ANA78985.1, ANA78986.1, ANA80861.1, ANA81057.1, ANA81058.1, ANA83435.1 -> MacB, ATP-binding domain, and MacB-like periplasmic core domain
ANA80082.1, ANA82536.1, ANA82888.1, ANA83009.1, ANA83010.1, ANA83011.1, ANA83558.1, ANA83012.1, ANA83013.1, ANA83014.1, ANA83015.1, ANA83559.1, ANA83016.1, ANA83017.1, ANA83560.1, ANA83070.1, ANA83071.1 -> Mostly uncharacterized, incl. SMI1 / KNR4 family, and Penicillinase repressor
ANA83009.1, ANA83010.1, ANA83011.1, ANA83558.1, ANA83012.1, ANA83013.1, ANA83014.1, ANA83015.1, ANA83559.1, ANA83016.1, ANA83017.1, ANA83560.1 -> Mostly uncharacterized, incl. VanZ-like, and MacB-like periplasmic core domain
ANA83012.1, ANA83013.1, ANA83014.1, ANA83015.1, ANA83559.1 -> Mixed, incl. VanZ-like, and MacB-like periplasmic core domain
ANA80082.1, ANA82536.1, ANA82888.1, ANA83070.1, ANA83071.1 -> Mixed, incl. SMI1 / KNR4 family, and Penicillinase repressor
ANA78835.1, ANA83340.1, ANA79719.1, def, ANA80034.1, ANA80035.1, ANA80037.1, ANA80397.1, ANA80398.1, ANA80402.1, A3958_11260, ANA80617.1, ANA83417.1, ANA82147.1, ANA83495.1, ANA82311.1, ANA82318.1, ANA82328.1, ANA82360.1, ANA83524.1, ANA82482.1, ANA82483.1, ANA82484.1, ANA82503.1, ANA82507.1, ANA82532.1, ANA82612.1, ANA82613.1, ANA82643.1, ANA82644.1 -> Mostly uncharacterized, incl. EamA domain, and Aminotransferase class I and II
ANA78835.1, ANA83340.1, ANA79719.1, def, ANA80034.1, ANA80035.1, ANA80037.1, ANA80397.1, ANA80398.1, ANA80402.1, A3958_11260, ANA80617.1, ANA83417.1, ANA82147.1, ANA83495.1, ANA82311.1, ANA82318.1, ANA82328.1, ANA82360.1, ANA83524.1, ANA82482.1, ANA82483.1, ANA82484.1, ANA82507.1, ANA82532.1 -> Mostly uncharacterized, incl. Arginine and proline metabolism, and Peptide deformylase
ANA83340.1, ANA79719.1, ANA80397.1, ANA80398.1, ANA80402.1, A3958_11260, ANA80617.1, ANA83417.1, ANA82147.1, ANA83495.1, ANA82311.1, ANA82318.1, ANA82328.1, ANA82360.1, ANA83524.1, ANA82482.1, ANA82483.1, ANA82484.1, ANA82507.1, ANA82532.1 -> Mostly uncharacterized, incl. Methyltransferase domain, and Cytosine deaminase activity
ANA83340.1, ANA80402.1, A3958_11260, ANA83495.1, ANA82318.1, ANA82328.1, ANA82532.1 -> Mixed, incl. Domain of unknown function DUF5643, and Choline/ethanolamine kinase
ANA80617.1, ANA83417.1, ANA82311.1, ANA83524.1, ANA82482.1, ANA82483.1, ANA82484.1 -> Mixed, incl. Cytosine deaminase activity, and Tautomerase/MIF superfamily
ANA78835.1, def, ANA80034.1, ANA80035.1, ANA80037.1 -> Mixed, incl. Peptide deformylase, and Triose-phosphate Transporter family
ANA82503.1, ANA82612.1, ANA82613.1, ANA82643.1, ANA82644.1 -> Mixed, incl. Triose-phosphate Transporter family, and LysE type translocator
ANA78715.1, ANA78716.1, corA, ANA79207.1, ANA79463.1, ANA79464.1, ANA79465.1, ANA79466.1, ANA79467.1, ANA79468.1, ANA79469.1, ANA79470.1, ANA79471.1, ANA79475.1, ANA79476.1, ANA79477.1, ANA79478.1, ANA83362.1, ANA79875.1, ANA79878.1, ANA79879.1, ANA79880.1, ANA79881.1, ANA79882.1, ANA79883.1, ANA79884.1, ANA79885.1, ANA80001.1, ANA80052.1, ANA80328.1, ANA80966.1, ANA81050.1, ANA81229.1, ANA81319.1, ANA81323.1, ANA81493.1, ANA81852.1, ANA82264.1, ANA82265.1, ANA82266.1, ANA82294.1, ANA83049.1, ANA83249.1 -> Mostly uncharacterized, incl. General stress protein 17M-like domain, and Transition metal ion transport
ANA78715.1, ANA78716.1, corA, ANA79207.1, ANA79463.1, ANA79464.1, ANA79465.1, ANA79466.1, ANA79467.1, ANA79468.1, ANA79469.1, ANA79470.1, ANA79471.1, ANA79475.1, ANA79476.1, ANA79477.1, ANA79478.1, ANA80328.1, ANA80966.1, ANA81319.1, ANA81493.1, ANA83049.1, ANA83249.1 -> Mixed, incl. General stress protein 17M-like domain, and YtxH-like protein
corA, ANA79207.1, ANA79468.1, ANA79469.1, ANA79470.1, ANA79471.1, ANA79475.1, ANA79476.1, ANA80328.1, ANA80966.1, ANA81319.1, ANA81493.1, ANA83049.1 -> Mixed, incl. General stress protein 17M-like domain, and Stress-induced protein, KGG, repeat
ANA80667.1, ANA80668.1, ANA83427.1, ANA81159.1, ANA81353.1, nagB -> N-acetylglucosamine metabolic process
ANA79468.1, ANA79469.1, ANA79470.1, ANA79471.1, ANA79475.1 -> Mixed, incl. STAS domain, and Cobalt ion transport
ANA79207.1, ANA79476.1, ANA80328.1, ANA80966.1, ANA81319.1, ANA81493.1 -> Stress-induced protein, KGG, repeat, and General stress protein 17M-like domain
ANA78715.1, ANA78716.1, ANA79466.1, ANA79478.1, ANA83249.1 -> YtxH-like protein, and Bacterial protein of unknown function (DUF948)
ANA83362.1, ANA79875.1, ANA79878.1, ANA79879.1, ANA79880.1, ANA79881.1, ANA79882.1, ANA79883.1, ANA79884.1, ANA79885.1, ANA80001.1, ANA80052.1, ANA81050.1, ANA81229.1, ANA81323.1, ANA81852.1, ANA82264.1, ANA82265.1, ANA82266.1, ANA82294.1 -> Mixed, incl. Copper transport protein C/D, and Peptidase propeptide and YPEB domain
ANA83362.1, ANA79875.1, ANA80001.1, ANA80052.1, ANA81050.1, ANA81229.1, ANA81323.1, ANA81852.1, ANA82264.1, ANA82265.1, ANA82266.1, ANA82294.1 -> Mixed, incl. Copper transport protein C/D, and YmfJ/YflH superfamily
ANA83362.1, ANA79875.1, ANA80001.1, ANA80052.1, ANA81229.1, ANA81323.1, ANA82294.1 -> Mixed, incl. YmfJ/YflH superfamily, and UvrC/Cho-like, GIY-YIG domain
ANA79878.1, ANA79879.1, ANA79880.1, ANA79881.1, ANA79882.1, ANA79883.1, ANA79884.1, ANA79885.1 -> Mixed, incl. Peptidase propeptide and YPEB domain, and Heparin binding
ANA78488.1, ANA78976.1, ANA79051.1, ANA79126.1, ANA79527.1, ANA79744.1, ANA79871.1, ANA80118.1, ANA80742.1, ANA80775.1, ANA80827.1, ANA81499.1, ANA81853.1, ANA81897.1, ANA82126.1, ANA82254.1, ANA83251.1 -> Mixed, incl. NAD(P)-binding domain, and Peptidase S1C
ANA78488.1, ANA78976.1, ANA79527.1, ANA80742.1, ANA80775.1, ANA80827.1, ANA81499.1, ANA81853.1, ANA81897.1, ANA82126.1, ANA83251.1 -> Mixed, incl. Steroid hydroxylase activity, and NAD(P)-binding domain
ANA80742.1, ANA80775.1, ANA80827.1, ANA81897.1, ANA82126.1 -> Mixed, incl. Cell pole, and Coenzyme F420 binding
ANA78506.1, ANA78640.1, ANA78641.1, ANA78642.1, ANA78643.1, ANA78678.1, ANA78679.1, ANA79030.1, ANA79031.1, ANA83311.1, ANA79033.1, A3958_03815, ANA79185.1, ANA79186.1, ANA79187.1, ANA79188.1, ANA83321.1, ANA79189.1, ANA79190.1, ANA79191.1, ANA79192.1, ANA79193.1, ANA79194.1, ANA79366.1, ANA79369.1, ANA79370.1, ANA79395.1, ANA79396.1, ANA79397.1, ANA79399.1, ANA79400.1, ANA79401.1, ANA79402.1, ANA79802.1, ANA79803.1, ANA80134.1, ANA80135.1, ANA80136.1, ANA80137.1, ANA80138.1, ANA80274.1, ANA80315.1, ANA81317.1, ANA81318.1, ANA81652.1, ANA81659.1, ANA81764.1, ANA81765.1, ANA81766.1, ANA81767.1, ANA81920.1, ANA82632.1, ANA82812.1 -> Mostly uncharacterized, incl. Nuclease activity, and Secretion
ANA78506.1, ANA78678.1, ANA78679.1, ANA79030.1, A3958_03815, ANA79185.1, ANA79186.1, ANA79187.1, ANA79188.1, ANA83321.1, ANA79189.1, ANA79190.1, ANA79191.1, ANA79192.1, ANA79193.1, ANA79194.1, ANA79366.1, ANA79369.1, ANA79370.1, ANA79395.1, ANA79396.1, ANA79397.1, ANA79399.1, ANA79400.1, ANA79401.1, ANA79402.1, ANA79802.1, ANA79803.1, ANA80134.1, ANA80135.1, ANA80136.1, ANA80137.1, ANA80138.1, ANA80274.1, ANA80315.1, ANA81317.1, ANA81318.1, ANA81652.1, ANA81659.1, ANA81764.1, ANA81765.1, ANA81766.1, ANA81767.1, ANA81920.1, ANA82632.1, ANA82812.1 -> Mostly uncharacterized, incl. Copper amine oxidase-like, N-terminal domain superfamily, and TadE-like protein
ANA78506.1, ANA78678.1, ANA78679.1, ANA79030.1, A3958_03815, ANA79185.1, ANA79186.1, ANA79187.1, ANA79188.1, ANA83321.1, ANA79189.1, ANA79190.1, ANA79191.1, ANA79192.1, ANA79193.1, ANA79194.1, ANA79366.1, ANA79369.1, ANA79370.1, ANA79395.1, ANA79396.1, ANA79397.1, ANA79399.1, ANA79400.1, ANA79401.1, ANA79402.1, ANA79802.1, ANA79803.1, ANA80274.1, ANA80315.1, ANA81317.1, ANA81318.1, ANA81652.1, ANA81659.1, ANA81764.1, ANA81765.1, ANA81766.1, ANA81767.1, ANA81920.1, ANA82632.1, ANA82812.1 -> Mostly uncharacterized, incl. TadE-like protein, and Type II secretion system (T2SS), protein F
ANA78506.1, ANA78678.1, ANA78679.1, ANA79030.1, A3958_03815, ANA79185.1, ANA79186.1, ANA79187.1, ANA79188.1, ANA83321.1, ANA79189.1, ANA79190.1, ANA79191.1, ANA79192.1, ANA79193.1, ANA79194.1, ANA79366.1, ANA79369.1, ANA79370.1, ANA79802.1, ANA79803.1, ANA80274.1, ANA80315.1, ANA81317.1, ANA81318.1, ANA81652.1, ANA81659.1, ANA81764.1, ANA81765.1, ANA81766.1, ANA81767.1, ANA81920.1, ANA82632.1, ANA82812.1 -> Mostly uncharacterized, incl. TadE-like protein, and Type II secretion system (T2SS), protein F
